One subsystem of EMBL GEMs Pedobacter suwonensis DSM 18130, a genome-scale metabolic model of Pedobacter suwonensis DSM 18130: 8 reactions and 5 genes.
The model file names no subsystems; reactions are grouped by the subsystem or pathway that their identifiers have in BiGG, VMH, KEGG or MetaCyc, so a group may be only a fragment of its pathway.

- Agmatine + H2O -> H+ + Ammonium + N-Carbamoylputrescine in the cytosol. Agmatine deaminase (EC 3.5.3.12), encoded by WP_090984671.1.
- 2 H+ + 2 H2O + N-Carbamoylputrescine -> Bicarbonate + Ammonium + Putrescine in the cytosol. N-carbamoylputrescine amidohydrolase, encoded by WP_090984675.1.
- Allantoin + H2O -> Allantoate + H+ in the cytosol. Allantoinase (EC 3.5.2.5), encoded by WP_090987913.1.
- CO2 + 5,10-Methylenetetrahydrofolate + NADH + Ammonium -> Glycine + NAD+ + 5,6,7,8-Tetrahydrofolate in the cytosol. GLYCL 2 (EC 2.1.2.10), encoded by WP_090983005.1.
- CO2 + H2O <-> Carbonic acid in the cytosol. Carboxylic acid dissociation, encoded by WP_090983969.1.
- 3 Ubiquinol-8 [cytosol] + 2 H+ [periplasm] + Nitrite [periplasm] -> 3 Ubiquinone-8 [cytosol] + 2 H2O [periplasm] + Ammonium [periplasm]. Nitrite Reductase (Ubiquinole-8, periplasm), no gene assigned.
- 3 Menaquinol 8 [cytosol] + 2 H+ [periplasm] + Nitrite [periplasm] -> 3 Menaquinone 8 [cytosol] + 2 H2O [periplasm] + Ammonium [periplasm]. Nitrite Reductase (Menaquinole-8, periplasm), no gene assigned.
- 2 H+ + H2O + (-)-Ureidoglycolate -> CO2 + Glyoxylate + 2 Ammonium in the cytosol. Ureidoglycolate hydrolase (EC 3.5.3.19), no gene assigned.

Genes: WP_090984671.1, WP_090987913.1, WP_090984675.1, WP_090983005.1, WP_090983969.1

Subsystem: Nitrogen metabolism